One subsystem of EMBL GEMs Rhizobium larrymoorei ATCC 51759, a genome-scale metabolic model of Rhizobium larrymoorei ATCC 51759: 10 reactions and 1 gene.
The model file names no subsystems; reactions are grouped by the subsystem or pathway that their identifiers have in BiGG, VMH, KEGG or MetaCyc, so a group may be only a fragment of its pathway.

- 3 H+ + (S)-Methylmalonyl-CoA + 2 NADPH + Arachidic acid → CO2 + CoA + H2O + 2 NADP+ + Methyl behenic acid in the cytosol. FASm220, encoded by WP_051441452.1.
- 3 H+ + (S)-Methylmalonyl-CoA + 2 NADPH + Methyl behenic acid → CO2 + CoA + H2O + 2 NADP+ + Dimethyl lignoceric acid in the cytosol. FASm240, encoded by WP_051441452.1.
- 3 H+ + (S)-Methylmalonyl-CoA + 2 NADPH + Dimethyl lignoceric acid → CO2 + CoA + H2O + 2 NADP+ + Tri-methyl hexacosanoate in the cytosol. FASm260, encoded by WP_051441452.1.
- 3 H+ + (S)-Methylmalonyl-CoA + 2 NADPH + Tri-methyl hexacosanoate → CO2 + CoA + H2O + 2 NADP+ + Tetra-methyl octacosanoate in the cytosol. FASm280, encoded by WP_051441452.1.
- 2 H+ + 2 Tetra-methyl octacosanoate + Phthiocerol A → 2 H2O + Phthiocerol dimycocerosate A (Mtb) in the cytosol. PDIMAS, no gene assigned.
- 5 L Glutamyl L alanine → L-Alanine + 5-Oxoproline in the cytosol. GGLUCT2, no gene assigned.
- 14 H+ + 2 Malonyl-CoA + 2 (S)-Methylmalonyl-CoA + 10 NADPH + Eicosanoyl-ACP (n-C20:0) → 2 CO2 + 4 CoA + 5 H2O + 10 NADP+ + Phthiocerol precursor bound ACP in the cytosol. PREPTHS, no gene assigned.
- H2O + Phthiocerol precursor bound ACP → Acyl carrier protein + H+ + Phthiocerol precursor in the cytosol. PREPHACPH, no gene assigned.
- H+ + Phthiocerol precursor → CO2 + Phthiodolone in the cytosol. PHTHDLS, no gene assigned.
- S-Adenosyl-L-methionine + NADPH + Phthiodolone → S-Adenosyl-L-homocysteine + NADP+ + Phthiocerol A in the cytosol. PHTHS, no gene assigned.

Subsystem: Membrane Metabolism